# Citrate cycle (TCA cycle) - Companilactobacillus ginsenosidimutans
KEGG pathway lgn00020
Organism: Companilactobacillus ginsenosidimutans (Prokaryotes > Bacteria > Bacilli > Companilactobacillus)
Genes are placed on KEGG's reference pathway by orthology. The organism may not use every step.
Class: Metabolism > Carbohydrate metabolism

## Citrate cycle, first carbon oxidation, oxaloacetate => 2-oxoglutarate (module M00010, complete in this genome)
1) Oxaloacetate + Acetyl-CoA <=> Citrate. Citrate + CoA <=> Acetyl-CoA + H2O + Oxaloacetate (R00351, EC 2.3.3.1). Catalysed by citrate synthase: ABM34_07300.
2) Citrate <=> Isocitrate. Citrate <=> cis-Aconitate + H2O (R01325, EC 4.2.1.3). Catalysed by aconitate hydratase: ABM34_07305. Then: Isocitrate <=> cis-Aconitate + H2O (R01900, EC 4.2.1.3). Catalysed by aconitate hydratase: ABM34_07305. Alternatively: Citrate <=> Isocitrate (R01324, EC 4.2.1.3). Catalysed by aconitate hydratase: ABM34_07305.
3) Isocitrate => 2-Oxoglutarate. Isocitrate + NADP+ <=> Oxalosuccinate + NADPH + H+ (R01899, EC 1.1.1.42). Catalysed by isocitrate dehydrogenase: ABM34_07295. Then: Oxalosuccinate <=> 2-Oxoglutarate + CO2 (R00268, EC 1.1.1.42). Catalysed by isocitrate dehydrogenase: ABM34_07295. Alternatively: Isocitrate + NADP+ <=> 2-Oxoglutarate + CO2 + NADPH + H+ (R00267, EC 1.1.1.42). Catalysed by isocitrate dehydrogenase: ABM34_07295.

## Pyruvate oxidation, pyruvate => acetyl-CoA (module M00307, complete in this genome)
1) Pyruvate + Thiamin diphosphate => 2-(alpha-Hydroxyethyl)thiamine diphosphate. Pyruvate + Thiamin diphosphate <=> 2-(alpha-Hydroxyethyl)thiamine diphosphate + CO2 (R00014, EC 1.2.4.1). Catalysed by pyruvate dehydrogenase E1 component subunit alpha: ABM34_01965; pyruvate dehydrogenase E1 component subunit beta: ABM34_01970.
2) 2-(alpha-Hydroxyethyl)thiamine diphosphate + Enzyme N6-(lipoyl)lysine <=> [Dihydrolipoyllysine-residue acetyltransferase] S-acetyldihydrolipoyllysine + Thiamin diphosphate (R03270, EC 1.2.4.1). Catalysed by pyruvate dehydrogenase E1 component subunit alpha: ABM34_01965; pyruvate dehydrogenase E1 component subunit beta: ABM34_01970.
3) [Dihydrolipoyllysine-residue acetyltransferase] S-acetyldihydrolipoyllysine <=> Acetyl-CoA + Enzyme N6-(dihydrolipoyl)lysine. Acetyl-CoA + Enzyme N6-(dihydrolipoyl)lysine <=> CoA + [Dihydrolipoyllysine-residue acetyltransferase] S-acetyldihydrolipoyllysine (R02569, EC 2.3.1.12). Catalysed by pyruvate dehydrogenase E2 component (dihydrolipoyllysine-residue acetyltransferase): ABM34_01975.
  Alternative to steps 1-3: Pyruvate => Acetyl-CoA. Pyruvate + CoA + NAD+ <=> Acetyl-CoA + CO2 + NADH + H+ (R00209, EC 1.2.1.104). Catalysed by pyruvate dehydrogenase E1 component subunit alpha: ABM34_01965; pyruvate dehydrogenase E1 component subunit beta: ABM34_01970; dihydrolipoyl dehydrogenase: ABM34_01980; pyruvate dehydrogenase E2 component (dihydrolipoyllysine-residue acetyltransferase): ABM34_01975.
4) Enzyme N6-(dihydrolipoyl)lysine <=> Enzyme N6-(lipoyl)lysine. Enzyme N6-(dihydrolipoyl)lysine + NAD+ <=> Enzyme N6-(lipoyl)lysine + NADH + H+ (R07618, EC 1.8.1.4). Catalysed by dihydrolipoyl dehydrogenase: ABM34_01980.

## Further reactions
  Fumarate <=> (S)-Malate. (S)-Malate <=> Fumarate + H2O (R01082, EC 4.2.1.2). Catalysed by fumarate hydratase, class II: ABM34_06380.

## Modules complete in this genome
  Citrate cycle, first carbon oxidation, oxaloacetate => 2-oxoglutarate (M00010)
  Pyruvate oxidation, pyruvate => acetyl-CoA (M00307)
